Organism: Solidesulfovibrio aerotolerans. Proteins placed by automatic annotation (unreviewed entries).

Sub-pathway: 5-aminolevulinate from L-glutamyl-tRNA(Glu)
Step 1 of 2: glutamyl-tRNA reductase (EC 1.2.1.70). Genes: hemA (GTA51_07120, A0A7C9IS78)
  (S)-4-amino-5-oxopentanoate + tRNA(Glu) + NADP(+) = L-glutamyl-tRNA(Glu) + NADPH + H(+) [RHEA:12344]
Step 2 of 2: glutamate-1-semialdehyde 2,1-aminomutase (EC 5.4.3.8). Genes: hemL (GTA51_05995, A0A7C9IS21)
  (S)-4-amino-5-oxopentanoate = 5-aminolevulinate [RHEA:14265]

Sub-pathway: coproporphyrinogen-III from 5-aminolevulinate
Step 1 of 4: porphobilinogen synthase (EC 4.2.1.24). Genes: hemB (GTA51_08980, A0A7C9ILJ2)
  2 5-aminolevulinate = porphobilinogen + 2 H2O + H(+) [RHEA:24064]
Step 2 of 4: hydroxymethylbilane synthase (EC 2.5.1.61). Genes: hemC (GTA51_10975, A0A7C9IST3)
  4 porphobilinogen + H2O = hydroxymethylbilane + 4 NH4(+) [RHEA:13185]

Pathway: protoporphyrin-IX biosynthesis (porphyrin-containing compound metabolism) in Solidesulfovibrio aerotolerans.
